Pathway: Arginine biosynthesis - Mesotoga infera
KEGG pathway minf00220
Organism: Mesotoga infera (Prokaryotes > Bacteria > Thermotogota > Mesotoga)
Derived from the reference map by orthology, which does not show that the pathway is active here.
Class: Metabolism > Amino acid metabolism

Ornithine-ammonia cycle (module M00978, partly present):
Step 1: Ammonia => L-Glutamine. ATP + L-Glutamate + Ammonia <=> ADP + Orthophosphate + L-Glutamine (R00253, EC 6.3.1.2). Catalysed by glutamine synthetase: glnA (MESINF_0620), glnA (MESINF_1385).
Step 2: L-Glutamine => Carbamoyl phosphate. Reaction R00575. No gene is listed for this step.
Step 3: Carbamoyl phosphate => L-Citrulline. Carbamoyl phosphate + L-Ornithine <=> Orthophosphate + L-Citrulline (R01398, EC 2.1.3.3). Catalysed by ornithine carbamoyltransferase: argF (MESINF_1844).
Step 4: L-Citrulline => N-(L-Arginino)succinate. Reaction R01954. No gene is listed for this step.
Step 5: N-(L-Arginino)succinate => L-Arginine. N-(L-Arginino)succinate <=> Fumarate + L-Arginine (R01086, EC 4.3.2.1). Catalysed by argininosuccinate lyase: MESINF_2649.
Step 6: L-Arginine => CO2 + Ammonia. Reaction R13308. No gene is listed for this step.

Further reactions:
N-Acetyl-L-glutamate 5-semialdehyde => N-Acetylornithine. N-Acetylornithine + 2-Oxoglutarate <=> N-Acetyl-L-glutamate 5-semialdehyde + L-Glutamate (R02283, EC 2.6.1.11). Catalysed by acetylornithine/N-succinyldiaminopimelate aminotransferase: argD (MESINF_0045).
L-Glutamate <=> Ammonia. L-Glutamate + NAD+ + H2O <=> 2-Oxoglutarate + Ammonia + NADH + H+ (R00243, EC 1.4.1.3). Catalysed by glutamate dehydrogenase (NAD(P)+): gdhA (MESINF_1943).
Ammonia <=> Carbamoyl phosphate. ATP + Ammonia + HCO3- <=> ADP + Carbamoyl phosphate + H2O (R00150, EC 2.7.2.2). Catalysed by carbamate kinase: yqeA (MESINF_1845).
L-Glutamate <=> Ammonia. L-Glutamate + NADP+ + H2O <=> 2-Oxoglutarate + Ammonia + NADPH + H+ (R00248, EC 1.4.1.3). Catalysed by glutamate dehydrogenase (NAD(P)+): gdhA.
2-Oxoglutarate => L-Glutamate. L-Aspartate + 2-Oxoglutarate <=> Oxaloacetate + L-Glutamate (R00355, EC 2.6.1.1). Catalysed by aspartate aminotransferase: aspC (MESINF_0376).
